EMBL GEMs Streptacidiphilus oryzae TH49: Cysteine Metabolism
Organism: Streptacidiphilus oryzae TH49
9 reactions and 16 genes.
The model file names no subsystems; reactions are grouped by the subsystem or pathway that their identifiers have in BiGG, VMH, KEGG or MetaCyc, so a group may be only a fragment of its pathway.

reaction | equation | compartment | EC | gene rule | PMID
Alanyl aminopeptidase (cys-gly) | Cys-Gly + H2O => L-Cysteine + Glycine | cytosol | 3.4.13.18 | WP_037576331.1 or WP_037577186.1 or WP_037577218.1 | -
Cysteine Desulfhydrase | L-Cysteine + H2O => Hydrogen sulfide + Ammonium + Pyruvate | cytosol | 4.4.1.8 | WP_037577072.1 | -
Cysteine synthase | O-Acetyl-L-serine + Hydrogen sulfide => Acetate + L-Cysteine + H+ | cytosol | 2.5.1.65 | WP_037571060.1 or WP_037575993.1 | -
Cysteine desulfurase | L-Cysteine => L-Alanine + Sulfur | cytosol | - | WP_037577218.1 | -
Sulfate adenyltransferase | ATP + GTP + H2O + Sulfate => Adenosine 5'-phosphosulfate + GDP + Phosphate + Diphosphate | cytosol | 2.7.7.4 | WP_037575277.1 or (WP_037577498.1 and WP_051941070.1) | -
Adenylyl-sulfate kinase | Adenosine 5'-phosphosulfate + ATP => ADP + H+ + 3'-Phosphoadenylyl sulfate | cytosol | 2.7.1.25 | WP_037577499.1 or WP_051939997.1 or (WP_037577498.1 and WP_051941070.1) | -
Phosphoadenylyl-sulfate reductase (thioredoxin) | 3'-Phosphoadenylyl sulfate + Reduced thioredoxin => 2 H+ + Adenosine 3',5'-bisphosphate + Sulfite + Oxidized thioredoxin | cytosol | 1.8.4.8 | WP_037568591.1 or WP_037574338.1 or WP_037577500.1 | -
3',5'-bisphosphate nucleotidase | H2O + Adenosine 3',5'-bisphosphate => AMP + Phosphate | cytosol | 3.1.3.7 | - | -
Serine O-acetyltransferase | Acetyl-CoA + L-Serine <=> O-Acetyl-L-serine + CoA | cytosol | 2.3.1.30 | WP_037568478.1 or WP_037579259.1 | -